XMP biosynthesis via de novo pathway in Calorimonas adulescens

Class: Purine metabolism. Proteins placed by automatic annotation (unreviewed entries).

Sub-pathway: XMP from IMP
Step 1 of 1: IMP dehydrogenase (EC 1.1.1.205). Genes: guaB (FWJ32_02285, A0A5D8QF88)
  IMP + NAD(+) + H2O = XMP + NADH + H(+) [RHEA:11708]
